EMBL GEMs Auraticoccus monumenti MON 2 2: Anaplerotic Reactions
Organism: Auraticoccus monumenti MON 2 2
4 reactions and 4 genes.
The model file names no subsystems; reactions are grouped by the subsystem or pathway that their identifiers have in BiGG, VMH, KEGG or MetaCyc, so a group may be only a fragment of its pathway.

- L-Malate + NADP+ -> CO2 + NADPH + Pyruvate in the cytosol. Malic enzyme (NADP) (EC 1.1.1.40), encoded by WP_090597120.1.
- H2O + Diphosphate -> H+ + 2 Phosphate in the cytosol. Inorganic diphosphatase (EC 3.6.1.1), encoded by WP_090593101.1 or WP_090596141.1.
- H2O + Inorganic triphosphate -> H+ + Phosphate + Diphosphate in the cytosol. Inorganic triphosphatase (EC 3.6.1.25), encoded by WP_090593101.1.
- ATP + Oxaloacetate -> ADP + CO2 + Phosphoenolpyruvate in the cytosol. Phosphoenolpyruvate carboxykinase (EC 4.1.1.49), encoded by WP_090589959.1.

Genes: WP_090597120.1, WP_090593101.1, WP_090596141.1, WP_090589959.1